MapMan bin: Protein modification > phosphorylation > TKL protein kinase superfamily > MLK protein kinase families > protein kinase (MLK-I)
Species: Setaria viridis
Database: MapMan bin assignment (PLAZA 5.0)
Identifier: 18.4.1.31.1
Parent bin: Protein modification > phosphorylation > TKL protein kinase superfamily > MLK protein kinase families

Genes assigned to this bin (2):
- LOC117849002 (uncharacterized LOC117849002)
- LOC117855689 (uncharacterized LOC117855689)
